# Citrate cycle (TCA cycle) - Lactiplantibacillus kimchii CBA3606
KEGG pathway lkc00020
Organism: Lactiplantibacillus kimchii CBA3606 (Prokaryotes > Bacteria > Bacilli > Lactobacillales)
The steps and any description are KEGG's general ones. This genome's genes are matched to them by orthology.
Only part of this genome's gene assignments is listed here.
Class: Metabolism > Carbohydrate metabolism

[Reactions]
- Enzyme N6-(dihydrolipoyl)lysine <=> Enzyme N6-(lipoyl)lysine. Enzyme N6-(dihydrolipoyl)lysine + NAD+ <=> Enzyme N6-(lipoyl)lysine + NADH + H+ (R07618, EC 1.8.1.4). Catalysed by dihydrolipoyl dehydrogenase: lpdA (C5Z26_03365).
